Fructose and mannose metabolism in Lactobacillus reuteri ATCC 53608
Subsystem of AGORA2 Lactobacillus reuteri ATCC 53608, a genome-scale metabolic model of Lactobacillus reuteri ATCC 53608, version 2.01. It holds 16 reactions and 24 genes.
Reactions are grouped by the subsystem they have in other AGORA2 strains.

reaction | equation | compartment | EC | gene rule | PMID
ETLPT: ATP:erythritol 4-phosphotransferase | ATP + Erythritol ⇌ ADP + D-Erythritol 4-phosphate | cytoplasm | - | LRATCC53608_RS04455 or WP_035162235.1 | -
MANA4: Alpha-galactosidase (EC 3.2.1.22) | Water + mannotriose (beta-1,4) ⇌ D-Galactose + Melibiose | cytoplasm | 3.2.1.22 | LRATCC53608_RS05355 or WP_003674131.1 | -
PMANM: Phosphomannomutase | D-Mannose 1-phosphate ⇌ D-Mannose 6-phosphate | cytoplasm | 5.4.2.8 | LRATCC53608_RS07875 | -
RMPA: Rhamnulose-1-phosphate aldolase | L-Rhamnulose 1-phosphate ⇌ Dihydroxyacetone phosphate + (S)-lactaldehyde | cytoplasm | 4.1.2.19 | LRATCC53608_RS01715 | -
FBA2: D-Fructose 1-Phosphate D-Glyceraldehyde-3-Phosphate-Lyase | D-Fructose 1-phosphate ⇌ Dihydroxyacetone phosphate + D-Glyceraldehyde | cytoplasm | 4.1.2.13 | LRATCC53608_RS08725 | -
TRIOK: Triokinase | ATP + D-Glyceraldehyde → ADP + Glyceraldehyde 3-phosphate + proton | cytoplasm | 2.7.1.28 | LRATCC53608_RS06415 or WP_003674386.1 | -
SBTD_D2: D-Sorbitol Dehydrogenase (D-Fructose Producing) | Nicotinamide adenine dinucleotide + D-glucitol → D-Fructose + proton + Nicotinamide adenine dinucleotide - reduced | cytoplasm | 1.1.1.14, 1.1.1.15 | LRATCC53608_RS00795 | -
HEX7: Hexokinase (D-Fructose:ATP) | ATP + D-Fructose → ADP + D-Fructose 6-phosphate + proton | cytoplasm | 2.7.1.1, 2.7.1.4 | - | -
ADP1P: ADP:D-fructose-6-phosphate 1-phosphotransferase | ADP + D-Fructose 6-phosphate ⇌ AMP + D-Fructose 1,6-bisphosphate + proton | cytoplasm | - | LRATCC53608_RS07730 or LRATCC53608_RS03560 or WP_003676232.1 or WP_003675819.1 | -
ITPF6PT: ITP:D-fructose-6-phosphate 1-phosphotransferase | D-Fructose 6-phosphate + ITP(3-) ⇌ D-Fructose 1,6-bisphosphate + proton + IDP(3-) | cytoplasm | - | LRATCC53608_RS03545 or LRATCC53608_RS02510 or LRATCC53608_RS10120 | -
F6PE4PL: D-Fructose-6-phosphate D-erythrose-4-phosphate-lyase | D-Fructose 6-phosphate + hydrogenphosphate → Acetyl phosphate + D-Erythrose 4-phosphate + Water | cytoplasm | 4.1.2.22 | LRATCC53608_RS01715 | -
r0191: UTP:D-Fructose-6-Phosphate 1-Phosphotransferase | D-Fructose 6-phosphate + UTP → D-Fructose 1,6-bisphosphate + proton + UDP | cytoplasm | - | LRATCC53608_RS03545 or LRATCC53608_RS02510 or LRATCC53608_RS10120 | -
KHK: Ketohexokinase | ATP + D-Fructose → ADP + D-Fructose 1-phosphate + proton | cytoplasm | 2.7.1.3 | LRATCC53608_RS02035 | -
XYLI2: xylose isomerase | D-glucose ⇌ D-Fructose | cytoplasm | 5.3.1.5 | WP_003676193.1 or LRATCC53608_RS07585 or WP_003676211.1 or LRATCC53608_RS07645 | -
SCALDOR: salicylaldehyde:NAD+ oxidoreductase | Water + Nicotinamide adenine dinucleotide + Salicylaldehyde ⇌ 2 proton + Nicotinamide adenine dinucleotide - reduced + Salicylic acid, o-Hydroxybenzoic acid | cytoplasm | - | WP_003674391.1 or LRATCC53608_RS06440 | -
r0612: UTP:D-Tagatose 6-phosphate 1-phosphotransferase | D-Tagatose 6-phosphate + UTP ⇌ proton + D-Tagatose 1,6-biphosphate + UDP | cytoplasm | - | LRATCC53608_RS03545 or LRATCC53608_RS10120 or LRATCC53608_RS02510 | -